Gut microbiome atlas model msp_1851: Carbon fixation in photosynthetic organisms
Organism: unclassified Blautia (metagenomic species pangenome msp_1851)
3 reactions.
The model file names no subsystems; reactions are grouped by the subsystem or pathway that their identifiers have in BiGG, VMH, KEGG or MetaCyc, so a group may be only a fragment of its pathway.

reaction | equation | compartment | EC | gene rule | PMID
D-Fructose-6-phosphate D-erythrose-4-phosphate-lyase | Phosphate + H+ + D-fructose-6-phosphate → H2O + Acetylphosphate + D-Erythrose4-phosphate | cytosol | 4.1.2.9, 4.1.2.22 | - | -
D-Fructose 6-phosphate:D-glyceraldehyde-3-phosphate glycolaldehyde | D-fructose-6-phosphate + Glyceraldehyde3-phosphate ⇌ D-Xylulose5-phosphate + D-Erythrose4-phosphate | cytosol | 2.2.1.1 | - | -
Sedoheptulose 1,7-bisphosphate D-glyceraldehyde-3-phosphate-lyase | Sedoheptulose 1,7-bisphosphate ⇌ Glycerone-phosphate + D-Erythrose4-phosphate | cytosol | 4.1.2.13 | - | -